# Streptomycin biosynthesis - Shinella sumterensis
KEGG pathway ssum00521
Organism: Shinella sumterensis (Prokaryotes > Bacteria > Alphaproteobacteria > Shinella)
Derived from the reference map by orthology, which does not show that the pathway is active here.
Class: Metabolism > Biosynthesis of other secondary metabolites

dTDP-L-Rha biosynthesis, Glc-1P => dTDP-L-Rha (module M00793, complete in this genome)
(1) D-Glucose 1-phosphate => dTDP-glucose. dTTP + D-Glucose 1-phosphate <=> Diphosphate + dTDP-glucose (R02328, EC 2.7.7.24). Catalysed by glucose-1-phosphate thymidylyltransferase: rfbA (Q9314_28555).
(2) dTDP-glucose => dTDP-4-oxo-6-deoxy-D-glucose. dTDP-glucose <=> dTDP-4-oxo-6-deoxy-D-glucose + H2O (R06513, EC 4.2.1.46). Catalysed by dTDP-glucose 4,6-dehydratase: Q9314_06660, rfbB (Q9314_28545).
(3) dTDP-4-oxo-6-deoxy-D-glucose <=> dTDP-4-dehydro-beta-L-rhamnose (R06514, EC 5.1.3.13). Catalysed by dTDP-4-dehydrorhamnose 3,5-epimerase: rfbC (Q9314_21390), rfbC (Q9314_28540).
(4) dTDP-4-dehydro-beta-L-rhamnose => dTDP-L-rhamnose. dTDP-L-rhamnose + NADP+ <=> dTDP-4-dehydro-beta-L-rhamnose + NADPH + H+ (R02777, EC 1.1.1.133). Catalysed by dTDP-4-dehydrorhamnose reductase: rfbD (Q9314_28550).

Further reactions
D-Glucose 1-phosphate <=> D-Glucose 6-phosphate (R08639, EC 5.4.2.2). Catalysed by phosphoglucomutase: Q9314_14575.
1D-myo-Inositol 3-phosphate => myo-Inositol. 1D-myo-Inositol 3-phosphate + H2O <=> myo-Inositol + Orthophosphate (R01187, EC 3.1.3.25). Catalysed by myo-inositol-1(or 4)-monophosphatase: Q9314_06850, Q9314_14870, Q9314_25100.
myo-Inositol => 2,4,6/3,5-Pentahydroxycyclohexanone. myo-Inositol + NAD+ <=> 2,4,6/3,5-Pentahydroxycyclohexanone + NADH + H+ (R01183, EC 1.1.1.18). Catalysed by myo-inositol 2-dehydrogenase / D-chiro-inositol 1-dehydrogenase: iolG (Q9314_15820), Q9314_21075, Q9314_23240, iolG (Q9314_25260), Q9314_25370.
D-Glucose => D-Glucose 6-phosphate. ATP + D-Glucose <=> ADP + D-Glucose 6-phosphate (R00299, EC 2.7.1.2). Catalysed by glucokinase: Q9314_10110; glucokinase: Q9314_22705, Q9314_23560.

Modules complete in this genome
dTDP-L-Rha biosynthesis, Glc-1P => dTDP-L-Rha (M00793)
